L-histidine biosynthesis in Pararhodobacter marinus

Class: Amino-acid biosynthesis. Proteins placed by automatic annotation (unreviewed entries).

Sub-pathway: L-histidine from 5-phospho-alpha-D-ribose 1-diphosphate
Step 1 of 9: ATP phosphoribosyltransferase (EC 2.4.2.17). Genes: C4N9_04325 (A0A2U2CGT3)
  1-(5-phospho-beta-D-ribosyl)-ATP + diphosphate = 5-phospho-alpha-D-ribose 1-diphosphate + ATP [RHEA:18473]
Step 2 of 9: phosphoribosyl-ATP diphosphatase (EC 3.6.1.31). Genes: hisE (C4N9_12325, A0A2U2C8E0)
  1-(5-phospho-beta-D-ribosyl)-ATP + H2O = 1-(5-phospho-beta-D-ribosyl)-5'-AMP + diphosphate + H(+) [RHEA:22828]
Step 3 of 9: phosphoribosyl-AMP cyclohydrolase (EC 3.5.4.19); phosphoribosyl-ATP diphosphatase (EC 3.6.1.31). Genes: hisI (C4N9_10380, A0A2U2CBD3)
  1-(5-phospho-beta-D-ribosyl)-5'-AMP + H2O = 1-(5-phospho-beta-D-ribosyl)-5-[(5-phospho-beta-D-ribosylamino)methylideneamino]imidazole-4-carboxamide [RHEA:20049]
  1-(5-phospho-beta-D-ribosyl)-ATP + H2O = 1-(5-phospho-beta-D-ribosyl)-5'-AMP + diphosphate + H(+) [RHEA:22828]
Step 4 of 9: 1-(5-phosphoribosyl)-5-[(5-phosphoribosylamino)methylideneamino]imidazole-4-carboxamide isomerase (EC 5.3.1.16). Genes: hisA (C4N9_14425, A0A2U2C845)
  1-(5-phospho-beta-D-ribosyl)-5-[(5-phospho-beta-D-ribosylamino)methylideneamino]imidazole-4-carboxamide = 5-[(5-phospho-1-deoxy-D-ribulos-1-ylimino)methylamino]-1-(5-phospho-beta-D-ribosyl)imidazole-4-carboxamide [RHEA:15469]
Step 5 of 9: imidazole glycerol-phosphate synthase (EC 4.3.2.10). Genes: hisF (C4N9_12330, A0A2U2C8D9)
  5-[(5-phospho-1-deoxy-D-ribulos-1-ylimino)methylamino]-1-(5-phospho-beta-D-ribosyl)imidazole-4-carboxamide + L-glutamine = D-erythro-1-(imidazol-4-yl)glycerol 3-phosphate + 5-amino-1-(5-phospho-beta-D-ribosyl)imidazole-4-carboxamide + L-glutamate + H(+) [RHEA:24793]
Step 5 of 9: imidazole glycerol-phosphate synthase (EC 4.3.2.10); glutaminase (EC 3.5.1.2). Genes: hisH (C4N9_11490, A0A2U2C9S0)
  5-[(5-phospho-1-deoxy-D-ribulos-1-ylimino)methylamino]-1-(5-phospho-beta-D-ribosyl)imidazole-4-carboxamide + L-glutamine = D-erythro-1-(imidazol-4-yl)glycerol 3-phosphate + 5-amino-1-(5-phospho-beta-D-ribosyl)imidazole-4-carboxamide + L-glutamate + H(+) [RHEA:24793]
  L-glutamine + H2O = L-glutamate + NH4(+) [RHEA:15889]
Step 6 of 9: imidazoleglycerol-phosphate dehydratase (EC 4.2.1.19). Genes: hisB (C4N9_11495, A0A2U2C9R6)
  D-erythro-1-(imidazol-4-yl)glycerol 3-phosphate = 3-(imidazol-4-yl)-2-oxopropyl phosphate + H2O [RHEA:11040]
Step 7 of 9: histidinol-phosphate transaminase (EC 2.6.1.9). Genes: hisC (C4N9_14360, A0A2U2C883), hisC (C4N9_03010, A0A2U2CFR9)
  L-histidinol phosphate + 2-oxoglutarate = 3-(imidazol-4-yl)-2-oxopropyl phosphate + L-glutamate [RHEA:23744]
Step 9 of 9: histidinol dehydrogenase (EC 1.1.1.23). Genes: hisD (C4N9_10620, A0A2U2C981)
  L-histidinol + 2 NAD(+) + H2O = L-histidine + 2 NADH + 3 H(+) [RHEA:20641]
